Glycolysis in Trichoderma reesei QM6a

Class: Carbohydrate degradation. Proteins placed by automatic annotation (unreviewed entries).

Sub-pathway: D-glyceraldehyde 3-phosphate and glycerone phosphate from D-glucose
Step 1 of 4: hexokinase (EC 2.7.1.1). Genes: hxk1 (TRIREDRAFT_73665, G0R712)
  a D-hexose + ATP = a D-hexose 6-phosphate + ADP + H(+) [RHEA:22740]
  D-fructose + ATP = D-fructose 6-phosphate + ADP + H(+) [RHEA:16125]
Step 2 of 4: glucose-6-phosphate isomerase (EC 5.3.1.9). Genes: pgi (TRIREDRAFT_5776, G0RVG1)
  alpha-D-glucose 6-phosphate = beta-D-fructose 6-phosphate [RHEA:11816]
Step 3 of 4: 6-phosphofructokinase (EC 2.7.1.11). Genes: TRIREDRAFT_2091 (G0R6Y9)
  beta-D-fructose 6-phosphate + ATP = beta-D-fructose 1,6-bisphosphate + ADP + H(+) [RHEA:16109]
Step 4 of 4: fructose-bisphosphate aldolase (EC 4.1.2.13). Genes: TRIREDRAFT_122736 (G0RN82), TRIREDRAFT_23200 (G0RU75)
  beta-D-fructose 1,6-bisphosphate = D-glyceraldehyde 3-phosphate + dihydroxyacetone phosphate [RHEA:14729]

Sub-pathway: D-glyceraldehyde 3-phosphate from glycerone phosphate
Step 1 of 1: triose-phosphate isomerase (EC 5.3.1.1). Genes: TRIREDRAFT_121789 (G0RJD5), TRIREDRAFT_68606 (G0RTZ4)
  D-glyceraldehyde 3-phosphate = dihydroxyacetone phosphate [RHEA:18585]

Sub-pathway: pyruvate from D-glyceraldehyde 3-phosphate
Step 1 of 5: glyceraldehyde-3-phosphate dehydrogenase (phosphorylating) (EC 1.2.1.12); glyceraldehyde-3-phosphate dehydrogenase (NAD(P)(+)) (phosphorylating) (EC 1.2.1.59). Genes: gpd1 (TRIREDRAFT_119735, G0R894)
  D-glyceraldehyde 3-phosphate + phosphate + NAD(+) = (2R)-3-phospho-glyceroyl phosphate + NADH + H(+) [RHEA:10300]
Step 3 of 5: phosphoglycerate mutase (2,3-diphosphoglycerate-dependent) (EC 5.4.2.11); phosphoglycerate mutase (2,3-diphosphoglycerate-independent) (EC 5.4.2.12). Genes: TRIREDRAFT_77656 (G0RI37)
  (2R)-2-phosphoglycerate = (2R)-3-phosphoglycerate [RHEA:15901]
Step 4 of 5: phosphopyruvate hydratase (EC 4.2.1.11). Genes: eno1 (TRIREDRAFT_120568, G0RDC5)
  (2R)-2-phosphoglycerate = phosphoenolpyruvate + H2O [RHEA:10164]
Step 5 of 5: pyruvate kinase (EC 2.7.1.40). Genes: TRIREDRAFT_78439 (G0RKV7)
  pyruvate + ATP = phosphoenolpyruvate + ADP + H(+) [RHEA:18157]

Not placed at a step:
Other members. Genes: TRIREDRAFT_56129 (G0R9S3), TRIREDRAFT_79677 (G0RNB3), TRIREDRAFT_80231 (G0RQM7)
